# Terpenoid backbone biosynthesis - Opacimonas immobilis
KEGG pathway oim00900
Organism: Opacimonas immobilis (Prokaryotes > Bacteria > other Gammaproteobacteria > Opacimonas)
Projected from a reference pathway through KEGG orthologs, so not all of it need apply to this organism.
Only part of this genome's gene assignments is listed here.
Class: Metabolism > Metabolism of terpenoids and polyketides

[C5 isoprenoid biosynthesis, non-mevalonate pathway (module M00096, complete in this genome)]
Step 1: D-Glyceraldehyde 3-phosphate + Pyruvate <=> 1-Deoxy-D-xylulose 5-phosphate. Pyruvate + D-Glyceraldehyde 3-phosphate <=> 1-Deoxy-D-xylulose 5-phosphate + CO2 (R05636, EC 2.2.1.7). Catalysed by 1-deoxy-D-xylulose-5-phosphate synthase: dxs (ACM613_06590).
Step 2: 1-Deoxy-D-xylulose 5-phosphate => 2-C-Methyl-D-erythritol 4-phosphate. 2-C-Methyl-D-erythritol 4-phosphate + NADP+ <=> 1-Deoxy-D-xylulose 5-phosphate + NADPH + H+ (R05688, EC 1.1.1.267). Catalysed by 1-deoxy-D-xylulose-5-phosphate reductoisomerase: ispC (ACM613_11490).
Step 3: 2-C-Methyl-D-erythritol 4-phosphate => 4-(Cytidine 5'-diphospho)-2-C-methyl-D-erythritol. Reaction R05633.
Step 4: 4-(Cytidine 5'-diphospho)-2-C-methyl-D-erythritol => 2-Phospho-4-(cytidine 5'-diphospho)-2-C-methyl-D-erythritol. 4-(Cytidine 5'-diphospho)-2-C-methyl-D-erythritol + ATP <=> 2-Phospho-4-(cytidine 5'-diphospho)-2-C-methyl-D-erythritol + ADP (R05634, EC 2.7.1.148). Catalysed by 4-diphosphocytidyl-2-C-methyl-D-erythritol kinase: ispE (ACM613_09515).
Step 5: 2-Phospho-4-(cytidine 5'-diphospho)-2-C-methyl-D-erythritol => 2-C-Methyl-D-erythritol 2,4-cyclodiphosphate. 2-Phospho-4-(cytidine 5'-diphospho)-2-C-methyl-D-erythritol <=> 2-C-Methyl-D-erythritol 2,4-cyclodiphosphate + CMP (R05637, EC 4.6.1.12). Catalysed by 2-C-methyl-D-erythritol 2,4-cyclodiphosphate synthase: ispF (ACM613_04920).
Step 6: 2-C-Methyl-D-erythritol 2,4-cyclodiphosphate => 1-Hydroxy-2-methyl-2-butenyl 4-diphosphate. 2-C-Methyl-D-erythritol 2,4-cyclodiphosphate + 2 Reduced ferredoxin <=> 1-Hydroxy-2-methyl-2-butenyl 4-diphosphate + H2O + 2 Oxidized ferredoxin (R08689, EC 1.17.7.1). Catalysed by (E)-4-hydroxy-3-methylbut-2-enyl-diphosphate synthase: ispG (ACM613_06200). Alternatively: 1-Hydroxy-2-methyl-2-butenyl 4-diphosphate + H2O + Oxidized flavodoxin <=> 2-C-Methyl-D-erythritol 2,4-cyclodiphosphate + Reduced flavodoxin (R10859, EC 1.17.7.3). Catalysed by (E)-4-hydroxy-3-methylbut-2-enyl-diphosphate synthase: ispG.
Step 7: 1-Hydroxy-2-methyl-2-butenyl 4-diphosphate => Isopentenyl diphosphate. 1-Hydroxy-2-methyl-2-butenyl 4-diphosphate + 2 Reduced ferredoxin + 2 H+ <=> Isopentenyl diphosphate + 2 Oxidized ferredoxin + H2O (R05884, EC 1.17.7.4). Catalysed by 4-hydroxy-3-methylbut-2-en-1-yl diphosphate reductase: ispH (ACM613_06395).
Step 8: Isopentenyl diphosphate <=> Dimethylallyl diphosphate (R01123, EC 5.3.3.2). Catalysed by isopentenyl-diphosphate Delta-isomerase: idi (ACM613_00260).

[Further reactions]
Acetyl-CoA <=> Acetoacetyl-CoA. 2 Acetyl-CoA <=> CoA + Acetoacetyl-CoA (R00238, EC 2.3.1.9). Catalysed by acetyl-CoA C-acetyltransferase: ACM613_09230.
1-Hydroxy-2-methyl-2-butenyl 4-diphosphate => Dimethylallyl diphosphate. Dimethylallyl diphosphate + 2 Oxidized ferredoxin + H2O <=> 1-Hydroxy-2-methyl-2-butenyl 4-diphosphate + 2 Reduced ferredoxin + 2 H+ (R08210, EC 1.17.7.4). Catalysed by 4-hydroxy-3-methylbut-2-en-1-yl diphosphate reductase: ispH.
trans,trans-Farnesyl diphosphate => di-trans,poly-cis-Undecaprenyl diphosphate. trans,trans-Farnesyl diphosphate + 8 Isopentenyl diphosphate <=> di-trans,poly-cis-Undecaprenyl diphosphate + 8 Diphosphate (R06447, EC 2.5.1.31). Catalysed by undecaprenyl diphosphate synthase: uppS (ACM613_11500).
trans,trans-Farnesyl diphosphate => all-trans-Octaprenyl diphosphate. trans,trans-Farnesyl diphosphate + 5 Isopentenyl diphosphate <=> all-trans-Octaprenyl diphosphate + 5 Diphosphate (R09248, EC 2.5.1.90). Catalysed by octaprenyl-diphosphate synthase: ispB (ACM613_04960).

[Modules complete in this genome]
C5 isoprenoid biosynthesis, non-mevalonate pathway (M00096)
